L-tryptophan biosynthesis in Oscillochloris trichoides DG-6

Class: Amino-acid biosynthesis. Proteins placed by automatic annotation (unreviewed entries).

Sub-pathway: L-tryptophan from chorismate
Step 1 of 5: anthranilate synthase (EC 4.1.3.27). Genes: trpE (OSCT_1010, E1ICF9)
  chorismate + L-glutamine = anthranilate + pyruvate + L-glutamate + H(+) [RHEA:21732]
Step 2 of 5: anthranilate phosphoribosyltransferase (EC 2.4.2.18). Genes: trpD (OSCT_0752, E1IBQ1)
  N-(5-phospho-beta-D-ribosyl)anthranilate + diphosphate = 5-phospho-alpha-D-ribose 1-diphosphate + anthranilate [RHEA:11768]
Step 3 of 5: phosphoribosylanthranilate isomerase (EC 5.3.1.24). Genes: trpF (OSCT_0366, E1IAL5)
  N-(5-phospho-beta-D-ribosyl)anthranilate = 1-(2-carboxyphenylamino)-1-deoxy-D-ribulose 5-phosphate [RHEA:21540]
Step 4 of 5: indole-3-glycerol-phosphate synthase (EC 4.1.1.48). Genes: trpC (OSCT_0750, E1IBP9)
  1-(2-carboxyphenylamino)-1-deoxy-D-ribulose 5-phosphate + H(+) = (1S,2R)-1-C-(indol-3-yl)glycerol 3-phosphate + CO2 + H2O [RHEA:23476]
Step 5 of 5: tryptophan synthase (EC 4.2.1.20). Genes: trpB (OSCT_0363, E1IAL2), trpB (OSCT_1007, E1ICF6), trpA (OSCT_2811, E1IHL0)
  (1S,2R)-1-C-(indol-3-yl)glycerol 3-phosphate + L-serine = D-glyceraldehyde 3-phosphate + L-tryptophan + H2O [RHEA:10532]
